1-deoxy-D-xylulose 5-phosphate biosynthesis in Micromonospora halophytica

Class: Metabolic intermediate biosynthesis. Proteins placed by automatic annotation (unreviewed entries).

Sub-pathway: 1-deoxy-D-xylulose 5-phosphate from D-glyceraldehyde 3-phosphate and pyruvate
Step 1 of 1: 1-deoxy-D-xylulose-5-phosphate synthase (EC 2.2.1.7). Genes: dxs (GA0070560_10787, A0A1C5I157)
  D-glyceraldehyde 3-phosphate + pyruvate + H(+) = 1-deoxy-D-xylulose 5-phosphate + CO2 [RHEA:12605]
